Pathway: Ubiquitin mediated proteolysis - Oncorhynchus clarkii lewisi (westslope cutthroat trout)
KEGG pathway ocla04120
Organism: Oncorhynchus clarkii lewisi (westslope cutthroat trout) (Eukaryotes > Animals > Fishes > other Teleostei)
The steps and any description are KEGG's general ones. This genome's genes are matched to them by orthology.
Class: Genetic Information Processing > Folding, sorting and degradation

Protein ubiquitination plays an important role in eukaryotic cellular processes. It mainly functions as a signal for 26S proteasome dependent protein degradation. The addition of ubiquitin to proteins being degraded is performed by a reaction cascade consisting of three enzymes, named E1 (ubiquitin activating enzyme), E2 (ubiquitin conjugating enzyme), and E3 (ubiquitin ligase). Each E3 has specificity to its substrate, or proteins to be targeted by ubiquitination. Many E3s are discovered in eukaryotes and they are classified into four types: HECT type, U-box type, single RING-finger type, and multi-subunit RING-finger type. Multi-subunit RING-finger E3s are exemplified by cullin-Rbx E3s and APC/C. They consist of a RING-finger-containing subunit (RBX1 or RBX2) that functions to bind E2s, a scaffold-like cullin molecule, adaptor proteins, and a target recognizing subunit that binds substrates.

[Genes]
139364568: ubiquitin-conjugating enzyme E2 I [K10577]
139364573: anaphase-promoting complex subunit 3 [K03350]
139364597: ubiquitin-conjugating enzyme E2 Z-like [K10585; EC 2.3.2.23]
139364617: NEDD8-conjugating enzyme Ubc12 [K10579; EC 2.3.2.34]
139364738: ubiquitin-conjugating enzyme E2 I [K10577]
139364745: probable E3 ubiquitin-protein ligase MGRN1 isoform X1 [K10604; EC 2.3.2.27]
139364790: E3 ubiquitin-protein ligase RBX1 [K03868; EC 2.3.2.32]
139364926: E3 ubiquitin-protein ligase SMURF2-like [K04678; EC 2.3.2.26]
139365007: elongin-B [K03873]
139365276: suppressor of cytokine signaling 1 [K04694]
139365703: ubiquitin-conjugating enzyme E2 E1 isoform X1 [K20217; EC 2.3.2.23]
139366195: F-box and WD-40 domain protein 1/11 [K03362]
139366201: ubiquitin-conjugating enzyme E2 K [K04649; EC 2.3.2.23]
139366210: pre-mRNA-processing factor 19-like [K10599; EC 2.3.2.27]
139366211: ubiquitin-conjugating enzyme E2 D2-like isoform X1 [K06689; EC 2.3.2.23]
139366387: cullin 4 [K10609]
139366396: ubiquitin-conjugating enzyme E2 A [K10573; EC 2.3.2.23]
ube2d2 (139366439): ubiquitin-conjugating enzyme E2 D2 [K06689; EC 2.3.2.23]
139366503: E3 ubiquitin-protein ligase XIAP-like [K04725; EC 2.3.2.27]
139366569: E3 ubiquitin-protein ligase synoviolin-like [K10601; EC 2.3.2.27]
139366657: elongin-C [K03872]
139366876: probable ubiquitin-conjugating enzyme E2 W-B isoform X1 [K10688; EC 2.3.2.23, 2.3.2.25]
ube3c (139367216): ubiquitin-protein ligase E3C [K10589; EC 2.3.2.26]
139367243: cullin 2 [K03870]
139367736: baculoviral IAP repeat-containing protein 7/8 [K16061]
ube2ib (139368144): ubiquitin-conjugating enzyme E2 I [K10577]
139368169: E3 ubiquitin-protein ligase CHIP-like [K09561; EC 2.3.2.27]
139368206: breast cancer type 1 susceptibility protein homolog [K10605; EC 2.3.2.27]
139368272: elongin-B [K03873]
139368351: ubiquitin conjugation factor E4 B-like isoform X1 [K10597; EC 2.3.2.27]
huwe1 (139368399): E3 ubiquitin-protein ligase HUWE1 isoform X1 [K10592; EC 2.3.2.26]
139368596: NEDD8-activating enzyme E1 catalytic subunit-like isoform X1 [K10686; EC 6.2.1.64]
139368629: E3 ubiquitin-protein ligase Itchy-like isoform X1 [K05632; EC 2.3.2.26]
139369014: ubiquitin-like modifier-activating enzyme 1 isoform X1 [K03178; EC 6.2.1.45]
139369699: ubiquitin-conjugating enzyme E2 C-like isoform X1 [K06688; EC 2.3.2.23]
139370442: anaphase-promoting complex subunit 11 [K03358]
139370456: (E3-independent) E2 ubiquitin-conjugating enzyme UBE2O-like [K10581; EC 2.3.2.24]
139370469: E3 ubiquitin-protein ligase SMURF2-like isoform X1 [K04678; EC 2.3.2.26]
139370565: de-etiolated-1 [K10571]
139370651: SUMO-activating enzyme subunit 2-like [K10685; EC 6.2.1.45]
139370657: E3 ubiquitin-protein ligase Itchy-like [K05632; EC 2.3.2.26]
139370776: ubiquitin-conjugating enzyme E2 R2-like isoform X1 [K02207; EC 2.3.2.23]
139370944: NEDD4-like E3 ubiquitin-protein ligase WWP2 isoform X1 [K05630; EC 2.3.2.26]
vhl (139371068): von Hippel-Lindau disease tumor supressor [K03871]
139371138: E3 ubiquitin-protein ligase Siah1 isoform X1 [K04506; EC 2.3.2.27]
uba7 (139371339): ubiquitin-like modifier-activating enzyme 1 isoform X1 [K03178; EC 6.2.1.45]
139372292: ubiquitin-conjugating enzyme E2 A-like [K10573; EC 2.3.2.23]
139372697: ubiquitin-conjugating enzyme E2Q-like protein 1 [K10582; EC 2.3.2.23]
139372826: cullin 4 [K10609]
keap1a (139373120): kelch-like protein 19 [K10456]
139373160: ubiquitin-conjugating enzyme E2 H-like isoform X1 [K10576; EC 2.3.2.23]
139373180: E3 ubiquitin-protein ligase Midline-1-like isoform X1 [K08285; EC 2.3.2.27]
139373598: ubiquitin-conjugating enzyme E2 E2-like [K20217; EC 2.3.2.23]
139373602: ubiquitin-conjugating enzyme E2 E1-like isoform X1 [K20217; EC 2.3.2.23]
139373752: ubiquitin-conjugating enzyme E2 N [K10580; EC 2.3.2.23]
139374141: pre-mRNA-processing factor 19 [K10599; EC 2.3.2.27]
139374576: ubiquitin-conjugating enzyme E2 K-like isoform X1 [K04649; EC 2.3.2.23]
139374577: ubiquitin-conjugating enzyme E2 K-like [K04649; EC 2.3.2.23]
139374720: F-box and WD-40 domain protein 7 [K10260]
139375478: ubiquitin-conjugating enzyme E2 D2-like isoform X1 [K06689; EC 2.3.2.23]
139375949: ubiquitin-large subunit ribosomal protein L40e [K02927]
cop1 (139376074): E3 ubiquitin-protein ligase COP1 isoform X1 [K10143; EC 2.3.2.27]
139376106: cullin 1 [K03347]
139376117: cell division cycle 20, cofactor of APC complex [K03363]
139376165: ubiquitin-conjugating enzyme E2 Q2-like isoform X1 [K10582; EC 2.3.2.23]
139376297: ubiquitin-conjugating enzyme E2 R1 [K02207; EC 2.3.2.23]
139376307: cell division cycle 20-like protein 1, cofactor of APC complex [K03364]
139376322: baculoviral IAP repeat-containing protein 7/8 [K16061]
139376354: cullin 3 [K03869]
139376428: ubiquitin-conjugating enzyme E2 I [K10577]
139376739: E3 SUMO-protein ligase PIAS1-like [K04706; EC 2.3.2.-]
139376772: ubiquitin-conjugating enzyme E2 U-like [K10584; EC 2.3.2.23]
139378482: ubiquitin-conjugating enzyme E2 N-like [K10580; EC 2.3.2.23]
139378842: E3 ubiquitin-protein ligase NHLRC1-like [K10602; EC 2.3.2.27]
139379523: F-box and WD-40 domain protein 7 [K10260]
139379615: E3 ubiquitin-protein ligase Mdm2-like [K06643; EC 2.3.2.27]
139380189: kelch-like protein 9/13 [K10447]
139380353: anaphase-promoting complex subunit 6 [K03353]
mid1 (139380500): E3 ubiquitin-protein ligase Midline-1 isoform X1 [K08285; EC 2.3.2.27]
139380626: ubiquitin-conjugating enzyme E2 E2-like [K20217; EC 2.3.2.23]
139380688: ubiquitin-conjugating enzyme E2 A-like isoform X1 [K10573; EC 2.3.2.23]
139380796: ubiquitin-conjugating enzyme E2 E3 [K20217; EC 2.3.2.23]
139380898: NEDD8-conjugating enzyme UBE2F-like isoform X1 [K10687; EC 2.3.2.34]
ube2g2 (139381003): ubiquitin-conjugating enzyme E2 G2 [K04555; EC 2.3.2.23]
139381137: dual E2 ubiquitin-conjugating enzyme/E3 ubiquitin-protein ligase BIRC6-like isoform X1 [K10586; EC 2.3.2.23]
139381219: suppressor of cytokine signaling 3 [K04696]
139381230: ubiquitin-conjugating enzyme E2 D4-like [K06689; EC 2.3.2.23]
139381334: ubiquitin-conjugating enzyme E2 D4-like [K06689; EC 2.3.2.23]
139381492: anaphase-promoting complex subunit 1 [K03348]
139382037: ubiquitin-small subunit ribosomal protein S27Ae [K02977]
anapc16 (139382068): anaphase-promoting complex subunit 16 [K25229]
139382351: cullin 3 [K03869]
139382386: cullin 5 [K10612]
anapc15 (139382389): anaphase-promoting complex subunit 15 [K25228]
139382770: ubiquitin conjugation factor E4 A-like isoform X1 [K10596; EC 2.3.2.27]
139382795: E3 ubiquitin-protein ligase TRIP12 isoform X1 [K10590; EC 2.3.2.26]
139383171: SUMO-activating enzyme subunit 1-like isoform X1 [K10684; EC 6.2.1.45]
139383194: E3 ubiquitin-protein ligase CBL-like [K04707; EC 2.3.2.27]
139384405: ubiquitin-conjugating enzyme E2 Q2-like isoform X1 [K10582; EC 2.3.2.23]
139384499: DNA damage-binding protein 1 [K10610]
139385131: E3 ubiquitin-protein ligase NEDD4 isoform X1 [K10591; EC 2.3.2.26]
139385215: probable E3 ubiquitin-protein ligase HERC1 [K10594; EC 2.3.2.26]
139385507: SUMO-activating enzyme subunit 1 [K10684; EC 6.2.1.45]
139385598: E3 ubiquitin-protein ligase TRIP12-like isoform X1 [K10590; EC 2.3.2.26]
139385692: E3 ubiquitin-protein ligase CBL-like [K04707; EC 2.3.2.27]
139386101: ubiquitin conjugation factor E4 A-like [K10596; EC 2.3.2.27]
139386250: cullin 3 [K03869]
139386302: anaphase-promoting complex subunit 15 [K25228]
rnf7 (139386349): RING-box protein 2 [K10611]
139386406: cullin 5 [K10612]
139386515: E3 ubiquitin-protein ligase COP1-like isoform X1 [K10143; EC 2.3.2.27]
uba2 (139386625): SUMO-activating enzyme subunit 2 [K10685; EC 6.2.1.45]
139386684: cullin 3 [K03869]
139387025: cell division cycle 20-like protein 1, cofactor of APC complex [K03364]
139387114: ubiquitin-large subunit ribosomal protein L40e [K02927]
fzr1b (139387181): cell division cycle 20-like protein 1, cofactor of APC complex [K03364]
pias4b (139387455): E3 SUMO-protein ligase PIAS4b [K16065; EC 2.3.2.27]
139387493: ubiquitin-conjugating enzyme E2 R1-like isoform X1 [K02207; EC 2.3.2.23]
aire (139387562): autoimmune regulator [K10603]
139387579: cullin 1 [K03347]
139387784: mitogen-activated protein kinase kinase kinase 1-like [K04416; EC 2.7.11.25]
birc2 (139387892): baculoviral IAP repeat-containing protein 2/3 [K16060]
139387912: ubiquitin B/C [K08770]
139387945: ubiquitin-conjugating enzyme E2 D2 [K06689; EC 2.3.2.23]
139388136: mitogen-activated protein kinase kinase kinase 1-like [K04416; EC 2.7.11.25]
139388263: anaphase-promoting complex subunit 8 [K03355]
139388297: kelch-like protein 9/13 [K10447]
trim32 (139388323): E3 ubiquitin-protein ligase TRIM32 [K10607; EC 2.3.2.27]
139388552: anaphase-promoting complex subunit 2 [K03349]
cdc26 (139388645): anaphase-promoting complex subunit 12 [K03359]
139388739: ubiquitin-conjugating enzyme E2 G1-like [K10575; EC 2.3.2.23]
ube2s (139388786): ubiquitin-conjugating enzyme E2 S [K10583; EC 2.3.2.23]
139389286: ubiquitin-protein ligase E3B-like [K10588; EC 2.3.2.26]
139389299: ubiquitin-conjugating enzyme E2 D4 [K06689; EC 2.3.2.23]
139389339: ubiquitin-conjugating enzyme E2 L3-like [K04552; EC 2.3.2.23]
139389359: E3 SUMO-protein ligase PIAS2 [K16063; EC 2.3.2.-]
139389361: Rho-related BTB domain-containing protein 1/2 [K07868]
anapc5 (139389384): anaphase-promoting complex subunit 5 [K03352]
139389450: ubiquitin-conjugating enzyme E2 R2 [K02207; EC 2.3.2.23]
ercc8 (139389455): DNA excision repair protein ERCC-8 [K10570]
139389555: E3 ubiquitin-protein ligase Mdm2-like [K06643; EC 2.3.2.27]
139389688: anaphase-promoting complex subunit 7 [K03354]
139389689: ubiquitin-conjugating enzyme E2 G1-like [K10575; EC 2.3.2.23]
wwp2 (139389768): NEDD4-like E3 ubiquitin-protein ligase WWP2 isoform X1 [K05630; EC 2.3.2.26]
rhobtb2a (139389838): Rho-related BTB domain-containing protein 1/2 [K07868]
139389862: RING finger and CHY zinc finger domain-containing protein 1-like [K10144; EC 2.3.2.27]
139390103: RING finger protein 37-like isoform X1 [K10600; EC 2.3.2.27]
139390425: ubiquitin-conjugating enzyme E2 A [K10573; EC 2.3.2.23]
139390436: pre-mRNA-processing factor 19-like isoform X1 [K10599; EC 2.3.2.27]
139390551: ubiquitin-conjugating enzyme E2 K-like [K04649; EC 2.3.2.23]
139390630: F-box and WD-40 domain protein 1/11 [K03362]
139390921: E3 ubiquitin-protein ligase synoviolin-like [K10601; EC 2.3.2.27]
139391008: E3 ubiquitin-protein ligase XIAP-like isoform X1 [K04725; EC 2.3.2.27]
139391040: E3 ubiquitin-protein ligase UBR5-like isoform X1 [K10593; EC 2.3.2.26]
139391084: ubiquitin-conjugating enzyme E2 D2-like isoform X1 [K06689; EC 2.3.2.23]
139391106: ubiquitin-conjugating enzyme E2 D2 [K06689; EC 2.3.2.23]
139391230: cullin 4 [K10609]
139392134: ubiquitin-conjugating enzyme E2 E1-like [K20217; EC 2.3.2.23]
ube2ql1 (139392308): ubiquitin-conjugating enzyme E2Q-like protein 1 [K10582; EC 2.3.2.23]
139392418: ubiquitin-conjugating enzyme E2 E2-like [K20217; EC 2.3.2.23]
139392663: ubiquitin-conjugating enzyme E2 N-like [K10580; EC 2.3.2.23]
ube2h (139392696): ubiquitin-conjugating enzyme E2 H isoform X1 [K10576; EC 2.3.2.23]
cblb (139392740): E3 ubiquitin-protein ligase CBL-B isoform X1 [K22517; EC 2.3.2.27]
139392813: ubiquitin-conjugating enzyme E2 E1 isoform X1 [K20217; EC 2.3.2.23]
139392859: E3 ubiquitin-protein ligase Mdm2-like [K06643; EC 2.3.2.27]
139392860: E3 ubiquitin-protein ligase Mdm2-like [K06643; EC 2.3.2.27]
139392867: von Hippel-Lindau disease tumor supressor [K03871]
139393200: von Hippel-Lindau disease tumor supressor [K03871]
139393300: E3 ubiquitin-protein ligase Siah1-like isoform X1 [K04506; EC 2.3.2.27]
139394462: suppressor of cytokine signaling 1 [K04694]
139394642: E3 ubiquitin-protein ligase CHIP-like [K09561; EC 2.3.2.27]
139394648: ubiquitin-like modifier-activating enzyme 6 [K10699; EC 6.2.1.45]
139395667: ubiquitin-like modifier-activating enzyme 6 [K10699; EC 6.2.1.45]
139395869: ubiquitin-like modifier-activating enzyme 6 [K10699; EC 6.2.1.45]
139396090: ubiquitin-conjugating enzyme E2 D2 [K06689; EC 2.3.2.23]
cdc16 (139396125): anaphase-promoting complex subunit 6 [K03353]
rhobtb1 (139396892): Rho-related BTB domain-containing protein 1/2 [K07868]
139396913: RING-type E3 ubiquitin-protein ligase PPIL2-like [K10598; EC 5.2.1.8]
139396944: RING-type E3 ubiquitin-protein ligase PPIL2-like [K10598; EC 5.2.1.8]
139397372: suppressor of cytokine signaling 3 [K04696]
139397809: E3 ubiquitin-protein ligase CHIP-like [K09561; EC 2.3.2.27]
139400114: NEDD8-conjugating enzyme UBE2F [K10687; EC 2.3.2.34]
139401024: E3 SUMO-protein ligase PIAS1-like [K04706; EC 2.3.2.-]
139401668: ubiquitin-conjugating enzyme E2 E3-like [K20217; EC 2.3.2.23]
139401798: anaphase-promoting complex subunit 16 [K25229]
139401951: E3 ubiquitin-protein ligase CHIP-like [K09561; EC 2.3.2.27]
139402008: kelch-like protein 19 [K10456]
139402020: kelch-like protein 19 [K10456]
139402796: ubiquitin-conjugating enzyme E2 D2-like [K06689; EC 2.3.2.23]
139403493: kelch-like protein 9/13 [K10447]
139403880: TNF receptor-associated factor 6-like [K03175; EC 2.3.2.27]
139403913: E3 SUMO-protein ligase PIAS1-like isoform X1 [K04706; EC 2.3.2.-]
139403968: ubiquitin-conjugating enzyme E2 A-like [K10573; EC 2.3.2.23]
139404713: ubiquitin-protein ligase E3A-like [K10587; EC 2.3.2.26]
139404953: E3 ubiquitin-protein ligase NHLRC1-like [K10602; EC 2.3.2.27]
139405510: E3 ubiquitin-protein ligase Midline-1-like [K08285; EC 2.3.2.27]
139405666: E3 ubiquitin-protein ligase NHLRC1-like [K10602; EC 2.3.2.27]
139405785: E3 ubiquitin-protein ligase CBL-like isoform X1 [K22518; EC 2.3.2.27]
139405892: ubiquitin-conjugating enzyme E2 E2-like [K20217; EC 2.3.2.23]
139406298: E3 SUMO-protein ligase PIAS1-like [K04706; EC 2.3.2.-]
ddb2 (139406308): DNA damage-binding protein 2 [K10140]
139406363: ubiquitin-conjugating enzyme E2 Q2-like isoform X1 [K10582; EC 2.3.2.23]
139406528: E3 SUMO-protein ligase PIAS4-A [K16065; EC 2.3.2.27]
139406538: ubiquitin-conjugating enzyme E2 H-like [K10576; EC 2.3.2.23]
139406551: ubiquitin-conjugating enzyme E2 R2-like [K02207; EC 2.3.2.23]
139406875: ubiquitin-conjugating enzyme E2 N-like [K10580; EC 2.3.2.23]
ube2j1 (139407033): ubiquitin-conjugating enzyme E2 J1 [K10578; EC 2.3.2.23]
map3k1 (139408322): mitogen-activated protein kinase kinase kinase 1 isoform X1 [K04416; EC 2.7.11.25]
139408503: ubiquitin B/C [K08770]
139408538: anaphase-promoting complex subunit 12 [K03359]
139408580: ubiquitin-conjugating enzyme E2 G1-like [K10575; EC 2.3.2.23]
anapc2 (139408613): anaphase-promoting complex subunit 2 [K03349]
139408821: ubiquitin-conjugating enzyme E2 L3 [K04552; EC 2.3.2.23]
pias4a (139409169): E3 SUMO-protein ligase PIAS4-A [K16065; EC 2.3.2.27]
139409196: ubiquitin-conjugating enzyme E2 R2-like [K02207; EC 2.3.2.23]
139409285: cell division cycle 20-like protein 1, cofactor of APC complex [K03364]
139409592: ubiquitin-protein ligase E3A-like isoform X1 [K10587; EC 2.3.2.26]
herc2 (139409593): E3 ubiquitin-protein ligase HERC2 isoform X1 [K10595; EC 2.3.2.26]
herc4 (139409801): probable E3 ubiquitin-protein ligase HERC4 [K10615; EC 2.3.2.26]
139410111: ubiquitin-large subunit ribosomal protein L40e [K02927]
anapc4 (139410205): anaphase-promoting complex subunit 4 [K03351]
139410552: E3 SUMO-protein ligase PIAS2 [K16063; EC 2.3.2.-]
ube2l3b (139410570): ubiquitin-conjugating enzyme E2 L3b [K04552; EC 2.3.2.23]
rhobtb4 (139410638): Rho-related BTB domain-containing protein 1/2 [K07868]
ube3b (139410684): ubiquitin-protein ligase E3B-like [K10588; EC 2.3.2.26]
139410712: ubiquitin-conjugating enzyme E2 R2-like [K02207; EC 2.3.2.23]
139410738: RING finger and CHY zinc finger domain-containing protein 1-like isoform X1 [K10144; EC 2.3.2.27]
139410808: anaphase-promoting complex subunit 7 [K03354]
139410809: ubiquitin-conjugating enzyme E2 G1-like [K10575; EC 2.3.2.23]
139410890: Rho-related BTB domain-containing protein 1/2 [K07868]
139410920: ubiquitin-conjugating enzyme E2 D4 [K06689; EC 2.3.2.23]
ubox5 (139411151): RING finger protein 37 isoform X1 [K10600; EC 2.3.2.27]
birc6 (139411172): dual E2 ubiquitin-conjugating enzyme/E3 ubiquitin-protein ligase BIRC6 isoform X1 [K10586; EC 2.3.2.23]
fbxw8 (139411186): F-box and WD-40 domain protein 8 [K10264]
139411295: DNA damage-binding protein 1 [K10610]
139411414: ubiquitin-conjugating enzyme E2 Q2-like isoform X1 [K10582; EC 2.3.2.23]
139411485: E3 ubiquitin-protein ligase NEDD4-like isoform X1 [K10591; EC 2.3.2.26]
fancl (139411495): E3 ubiquitin-protein ligase FANCL isoform X1 [K10606; EC 2.3.2.27]
traf6 (139411687): TNF receptor-associated factor 6 [K03175; EC 2.3.2.27]
139411734: E3 SUMO-protein ligase PIAS1-like [K04706; EC 2.3.2.-]
139411797: probable E3 ubiquitin-protein ligase HERC1 [K10594; EC 2.3.2.26]
fbxo4 (139412080): F-box protein 4 [K10291]
139412288: ubiquitin-conjugating enzyme E2 D4-like [K06689; EC 2.3.2.23]
139412732: cullin 4 [K10609]
139412825: ubiquitin-protein ligase E3A isoform X1 [K10587; EC 2.3.2.26]
139413002: E3 ubiquitin-protein ligase Midline-1-like [K08285; EC 2.3.2.27]
139413403: NEDD8-activating enzyme E1 catalytic subunit isoform X1 [K10686; EC 6.2.1.64]
fbxo2 (139413473): F-box protein 2 [K10099]
139413571: anaphase-promoting complex subunit 16 [K25229]
139413783: ubiquitin-conjugating enzyme E2 R2-like [K02207; EC 2.3.2.23]
139413849: E3 ubiquitin-protein ligase Itchy-like isoform X1 [K05632; EC 2.3.2.26]
139413860: ubiquitin-conjugating enzyme E2 C [K06688; EC 2.3.2.23]
ube2j2 (139413912): ubiquitin-conjugating enzyme E2 J2 [K04554; EC 2.3.2.23]
139414063: ubiquitin-protein ligase E3A-like isoform X1 [K10587; EC 2.3.2.26]
139415045: ubiquitin-conjugating enzyme E2 J1-like isoform X1 [K10578; EC 2.3.2.23]
139415283: ubiquitin-large subunit ribosomal protein L40e [K02927]
139415700: de-etiolated-1 [K10571]
ube4b (139416539): ubiquitin conjugation factor E4 B isoform X1 [K10597; EC 2.3.2.27]
139416605: E3 ubiquitin-protein ligase Itchy-like [K05632; EC 2.3.2.26]
139416640: NEDD8-activating enzyme E1 catalytic subunit-like [K10686; EC 6.2.1.64]
139416847: E3 ubiquitin-protein ligase HUWE1-like isoform X1 [K10592; EC 2.3.2.26]
prkn (139416874): E3 ubiquitin-protein ligase parkin isoform X1 [K04556; EC 2.3.2.31]
139416976: ubiquitin-like modifier-activating enzyme 1 [K03178; EC 6.2.1.45]
139417055: F-box and WD-40 domain protein 7 [K10260]
anapc10 (139417058): anaphase-promoting complex subunit 10 [K03357]
139417715: ubiquitin-small subunit ribosomal protein S27Ae [K02977]
139417895: baculoviral IAP repeat-containing protein 2/3 [K16060]
139417971: ubiquitin-conjugating enzyme E2 G1-like [K10575; EC 2.3.2.23]
139418040: S-phase kinase-associated protein 1 [K03094]
139418042: ubiquitin-conjugating enzyme E2 B-like [K10574; EC 2.3.2.23]
139418103: cullin 5 [K10612]
139418194: E3 ubiquitin-protein ligase CBL-like [K04707; EC 2.3.2.27]
139418205: E3 ubiquitin-protein ligase TRIM37-like isoform X1 [K10608; EC 2.3.2.27]
139418244: ubiquitin B/C [K08770]
139418280: ubiquitin-conjugating enzyme E2 D4-like [K06689; EC 2.3.2.23]
139418473: F-box and WD-40 domain protein 1/11 [K03362]
139418586: kelch-like protein 9/13 [K10447]
139418631: anaphase-promoting complex subunit 8 [K03355]
139418635: ubiquitin-conjugating enzyme E2 D2 [K06689; EC 2.3.2.23]
139418838: probable E3 ubiquitin-protein ligase HERC3 isoform X1 [K10614; EC 2.3.2.26]
139419006: F-box and WD-40 domain protein 7 [K10260]
herc3 (139419041): probable E3 ubiquitin-protein ligase HERC3 isoform X1 [K10614; EC 2.3.2.26]
139419476: anaphase-promoting complex subunit 13 [K12456]
139419694: pre-mRNA-processing factor 19-like [K10599; EC 2.3.2.27]
139419749: ubiquitin-conjugating enzyme E2 K-like isoform X1 [K04649; EC 2.3.2.23]
139420127: probable ubiquitin-conjugating enzyme E2 W-B [K10688; EC 2.3.2.23, 2.3.2.25]
139420308: cullin 1 [K03347]
wwp1 (139420396): NEDD4-like E3 ubiquitin-protein ligase WWP1 [K05633; EC 2.3.2.26]
139420408: cullin 2 [K03870]
139420440: ubiquitin-protein ligase E3C-like [K10589; EC 2.3.2.26]
139420581: elongin-C [K03872]
ube2b (139420781): ubiquitin-conjugating enzyme E2 B [K10574; EC 2.3.2.23]
139420785: S-phase kinase-associated protein 1 [K03094]
139420857: ubiquitin-conjugating enzyme E2 G1 [K10575; EC 2.3.2.23]
139421058: ubiquitin-conjugating enzyme E2 I [K10577]
cdc27 (139421065): anaphase-promoting complex subunit 3 [K03350]
ube2z (139421100): ubiquitin-conjugating enzyme E2 Z [K10585; EC 2.3.2.23]
139421117: NEDD8-conjugating enzyme Ubc12-like [K10579; EC 2.3.2.34]
139421228: ubiquitin-conjugating enzyme E2 I [K10577]
139421239: probable E3 ubiquitin-protein ligase MGRN1 isoform X1 [K10604; EC 2.3.2.27]
139421413: E3 ubiquitin-protein ligase SMURF2 isoform X1 [K04678; EC 2.3.2.26]
139421487: elongin-B [K03873]
139421573: ubiquitin-conjugating enzyme E2 S-like [K10583; EC 2.3.2.23]
139421689: E3 ubiquitin-protein ligase SMURF1-like isoform X1 [K04678; EC 2.3.2.26]
139421702: E3 ubiquitin-protein ligase SMURF1-like isoform X1 [K04678; EC 2.3.2.26]
139422236: E3 ubiquitin-protein ligase RBX1 [K03868; EC 2.3.2.32]
139422446: suppressor of cytokine signaling 1 [K04694]
139422690: probable E3 ubiquitin-protein ligase HERC1 isoform X1 [K10594; EC 2.3.2.26]
nedd4l (139422700): E3 ubiquitin-protein ligase NEDD4-like isoform X1 [K13305; EC 2.3.2.26]
139422701: E3 ubiquitin-protein ligase CBL-like [K22518; EC 2.3.2.27]
139422835: ubiquitin-conjugating enzyme E2 L3-like [K04552; EC 2.3.2.23]
139422861: F-box and leucine-rich repeat protein 1 (S-phase kinase-associated protein 2) [K03875]
139422913: F-box and WD-40 domain protein 1/11 [K03362]
139423115: ubiquitin B [K04551]
139423160: E3 ubiquitin-protein ligase TRIM37-like isoform X1 [K10608; EC 2.3.2.27]
139423179: E3 ubiquitin-protein ligase CBL-like [K04707; EC 2.3.2.27]
anapc13 (139423211): anaphase-promoting complex subunit 13 [K12456]
139423237: cullin 5 [K10612]
139423893: E3 ubiquitin-protein ligase UBR5 isoform X1 [K10593; EC 2.3.2.26]
139424645: anaphase-promoting complex subunit 11 [K03358]
ube2o (139424656): (E3-independent) E2 ubiquitin-conjugating enzyme UBE2O-like isoform X1 [K10581; EC 2.3.2.24]
139424675: E3 ubiquitin-protein ligase SMURF2-like isoform X1 [K04678; EC 2.3.2.26]

[Related pathways]
Proteasome
